Pathway: TGF-beta signaling pathway - Haliotis rufescens (red abalone)
KEGG pathway hrf04350
Organism: Haliotis rufescens (red abalone) (Eukaryotes > Animals > other Protostomes > Mollusks)
Derived from the reference map by orthology, which does not show that the pathway is active here.
Class: Environmental Information Processing > Signal transduction

Interactions and regulation (reference wiring, genes placed by orthology):
  Key: -> activation, -| inhibition, => induced expression, =| repressed expression, --- binding, -+- dissociation, ..> indirect effect, -/- lost interaction, ... state change.
  124119106 [BMP4] -> 124132568 [BMPR1B]/124150673 [ACVR1]
  124132568 [BMPR1B]/124150673 [ACVR1] -> 124132679 [SMAD1] (phosphorylation)
  124132568 [BMPR1B]/124150673 [ACVR1] --- 124113338 [BMPR2]; 124131276 [NEO1]
  124136927 [RGMA] --- 124132568 [BMPR1B]/124150673 [ACVR1]
  124132679 [SMAD1] -> 124152673 [SMAD4]
  124149583 [CHRD] -| 124119106 [BMP4]/124131688 [BMP7]
  124119106 [BMP4]/124131688 [BMP7] -> 124113338 [BMPR2]
  124118940 [NOG] -| 124119106 [BMP4]/124131688 [BMP7]
  124116658 [BAMBI] -| 124132568 [BMPR1B]/124150673 [ACVR1]
  the complex of 124152673 [SMAD4] + 124132679 [SMAD1] => 124118840 [ID2]
  124135171 [ERK] -| 124132679 [SMAD1]; 124117203 [SMAD3]
  124117203 [SMAD3] -> 124152673 [SMAD4]
  124120987 [LEMD3] -| 124132679 [SMAD1]; 124117203 [SMAD3]
  124112246 [TNF] group (124112246 [TNF], 124112272 [TNF], 124122761 [TNF], 124125180 [TNF], 124125924 [TNF], 124125927 [TNF], 124126653 [TNF], 124126657 [TNF], 124148507 [TNF]) -> 124115124 [SMAD6] (indirect effect)
  124115124 [SMAD6] -| 124117203 [SMAD3]; 124132679 [SMAD1]
  124115124 [SMAD6] --- 124153097 [SMURF]
  124153097 [SMURF] -| 124111359 [TGFBR1]
  124116658 [BAMBI] -| 124111359 [TGFBR1]
  124111359 [TGFBR1] -> 124117203 [SMAD3] (phosphorylation)
  124142222 [MADHIP] -+- 124117203 [SMAD3]
  the complex of 124152673 [SMAD4] + 124117203 [SMAD3] -> the complex of 124141365 [TFDP1] + 124140872 [E2F4_5] + 124135326 [RBL1]
  the complex of 124143157 [SKP1] + 124135855 [CUL1] + 124143675 [RBX1] -| 124117203 [SMAD3]
  124148651 [SKI] --- the complex of 124140208 [NCOR1] + 124135652 [HDAC1_2] + 124117207 [SIN3A]
  the complex of 124148651 [SKI] + 124140208 [NCOR1] + 124135652 [HDAC1_2] + 124117207 [SIN3A] -| 124152673 [SMAD4]
  124138806 [TGIF1] -| 124117203 [SMAD3]
  124113375 [FST] -| 124112107 [INHBC]
  124112107 [INHBC] -> 124135865 [ACVR2B]
  124116658 [BAMBI] -| 124150673 [ACVR1]
  124150673 [ACVR1] -> 124117203 [SMAD3] (phosphorylation)
  124124705 [RHOA] group (124124705 [RHOA], 124124706 [RHOA], 124124711 [RHOA], 124134563 [RHOA], 124134572 [RHOA], 124134625 [RHOA], 124134632 [RHOA], 124134639 [RHOA], 124136692 [RHOA], 125380997 [RHOA]) -> 124111882 [ROCK1]
  124115505 [PPP2R1]/124134283 [PPP2C] -> 124141669 [RPS6KB] (dephosphorylation)
  the complex of 124152673 [SMAD4] + 124117203 [SMAD3] => 124132783 [PITX2]

Genes:
  124143157: S-phase kinase-associated protein 1 [K03094]
  124112246: uncharacterized protein LOC124112246 isoform X1 [K03156]
  124112272: uncharacterized protein LOC124112272 isoform X1 [K03156]
  124122761: uncharacterized protein LOC124122761 isoform X1 [K03156]
  124125180: uncharacterized protein LOC124125180 [K03156]
  124125924: tumor necrosis factor-like [K03156]
  124125927: tumor necrosis factor-like [K03156]
  124126653: uncharacterized protein LOC124126653 [K03156]
  124126657: uncharacterized protein LOC124126657 isoform X1 [K03156]
  124148507: uncharacterized protein LOC124148507 isoform X2 [K03156]
  124135855: cullin 1 [K03347]
  124115505: serine/threonine-protein phosphatase 2A 65 kDa regulatory subunit A alpha isoform-like isoform X3 [K03456]
  124143675: RING-box protein 1 [K03868; EC 2.3.2.32]
  124135171: mitogen-activated protein kinase 1 isoform X1 [K04371; EC 2.7.11.24]
  124134283: serine/threonine-protein phosphatase 2A catalytic subunit beta isoform [K04382; EC 3.1.3.16]
  124139609: CREB-binding protein-like isoform X1 [K04498; EC 2.3.1.48]
  124152673: mothers against decapentaplegic homolog 4 [K04501]
  124124705: ras-like GTP-binding protein rhoA [K04513]
  124124706: ras-like GTP-binding protein rhoA [K04513]
  124124711: ras-like GTP-binding protein rhoA [K04513]
  124134563: ras-like GTP-binding protein RHO [K04513]
  124134572: ras-like GTP-binding protein Rho1 [K04513]
  124134625: transforming protein RhoA-like [K04513]
  124134632: transforming protein RhoA-like [K04513]
  124134639: transforming protein RhoA-like [K04513]
  124136692: rho-related GTP-binding protein RhoC-like [K04513]
  125380997: ras-like GTP-binding protein RHO isoform X1 [K04513]
  124111882: rho-associated protein kinase 2-like isoform X1 [K04514; EC 2.7.11.39]
  124140208: uncharacterized protein LOC124140208 isoform X1 [K04650]
  124149583: chordin [K04657]
  124118940: noggin [K04658]
  124113375: follistatin-like [K04661]
  124119106: bone morphogenetic protein 4 [K04662]
  124113338: bone morphogenetic protein receptor type-2-like isoform X1 [K04671; EC 2.7.11.30]
  124111359: TGF-beta receptor type-1-like [K04674; EC 2.7.11.30]
  124150673: activin receptor type-1-like isoform X1 [K04675; EC 2.7.11.30]
  124132679: mothers against decapentaplegic homolog 1 [K04676]
  124115124: mothers against decapentaplegic homolog 6 [K04677]
  124153097: E3 ubiquitin-protein ligase SMURF2-like isoform X1 [K04678; EC 2.3.2.26]
  124142222: MAD, mothers against decapentaplegic interacting protein [K04679]
  124135326: retinoblastoma-like protein 1 [K04681]
  124140872: transcription factor E2F4/5 [K04682]
  124141365: transcription factor Dp-1-like [K04683]
  124132783: paired-like homeodomain transcription factor 2 [K04686]
  124141669: ribosomal protein S6 kinase beta-1-like isoform X1 [K04688; EC 2.7.11.1]
  124135652: probable histone deacetylase 1-B [K06067; EC 3.5.1.98]
  124131276: neogenin-like isoform X1 [K06766]
  124116658: uncharacterized protein LOC124116658 [K10162]
  124117207: paired amphipathic helix protein Sin3a-like isoform X1 [K11644]
  124132568: bone morphogenetic protein receptor type-1B-like [K13578; EC 2.7.11.30]
  124135865: activin receptor type-2B [K13596; EC 2.7.11.30]
  124131688: bone morphogenetic protein 7 [K16621]
  124118840: DNA-binding protein inhibitor ID2 [K17693]
  124138806: homeobox protein TGIF1 [K19383]
  124120987: inner nuclear membrane protein Man1 [K19410]
  124112107: inhibin beta C chain [K22688]
  124136927: repulsive guidance molecule A [K23096]
  124117203: mothers against decapentaplegic homolog 3 [K23605]
  124148651: Ski oncogene [K26503]
